EMBL GEMs Microbacterium pygmaeum DSM 23142: Glutamate metabolism
Organism: Microbacterium pygmaeum DSM 23142
4 reactions and 6 genes.
The model file names no subsystems; reactions are grouped by the subsystem or pathway that their identifiers have in BiGG, VMH, KEGG or MetaCyc, so a group may be only a fragment of its pathway.

1. Glutamine synthetase (GLNS), EC 6.3.1.2
   ATP + L-Glutamate + Ammonium -> ADP + L-Glutamine + H+ + Phosphate  (cytosol)
   Genes: WP_091488928.1 or WP_091490754.1

2. Glutaminase (GLUN), EC 6.3.5.5
   L-Glutamine + H2O -> L-Glutamate + Ammonium  (cytosol)
   Genes: WP_091493982.1

3. Glutamate Decarboxylase (GLUDC), EC 4.1.1.15
   L-Glutamate + H+ -> 4-Aminobutanoate + CO2  (cytosol)
   Genes: WP_091490604.1

4. Glutamate synthase (NADPH) (GLUSy), EC 1.4.1.13
   2-Oxoglutarate + L-Glutamine + H+ + Nicotinamide adenine dinucleotide phosphate - reduced -> 2 L-Glutamate + Nicotinamide adenine dinucleotide phosphate  (cytosol)
   Genes: WP_091490963.1 and WP_091490965.1